Organism: Aurantibacillus circumpalustris Swamp196, genome GCF_029625215.1 (Bacteroidota); 14 of 15 orthologous groups of one pathway present.

- AccA, Acetyl-CoA carboxylase alpha subunit (COG0825; EC 6.4.1.2): P2086_RS14950 (WP_317897555.1, 321 aa)
- AccB, Biotin carboxyl carrier protein (COG0511): P2086_RS03325 (WP_317899015.1, 169 aa), P2086_RS10300 (WP_317896657.1, 163 aa)
- AccD, Acetyl-CoA carboxylase beta subunit (COG0777; EC 6.4.1.2): P2086_RS11560 (WP_317896901.1, 281 aa)
- FabD, Malonyl CoA-acyl carrier protein transacylase (COG0331; EC 2.3.1.39): P2086_RS00030 (WP_317900275.1, 293 aa), P2086_RS16490 (WP_317897857.1, 281 aa)
- FabH, 3-oxoacyl-[acyl-carrier-protein] synthase III (COG0332; EC 2.3.1.41;EC 2.3.1.180): P2086_RS00320 (WP_317898425.1, 348 aa), P2086_RS02940 (WP_317900242.1, 334 aa), P2086_RS18695 (WP_317898292.1, 381 aa)
- FabG, 3-oxoacyl-[acyl-carrier-protein] reductase (COG1028; EC 1.1.1.100): P2086_RS01095 (WP_317898577.1, 254 aa), P2086_RS07045 (WP_317899740.1, 248 aa), P2086_RS10935 (WP_317896783.1, 256 aa), P2086_RS11130 (WP_317896817.1, 262 aa), P2086_RS12360 (WP_317897050.1, 248 aa), P2086_RS15485 (WP_317897660.1, 252 aa), P2086_RS16440 (WP_317897847.1, 271 aa), P2086_RS16455 (WP_317897850.1, 267 aa), P2086_RS16475 (WP_317897854.1, 247 aa), P2086_RS18665 (WP_317898286.1, 243 aa)
- FabA, 3-hydroxymyristoyl/3-hydroxydecanoyl-[acyl carrier protein] dehydratase (COG0764; EC 4.2.1.59): P2086_RS02415 (WP_317898839.1, 476 aa), P2086_RS16485 (WP_317897856.1, 177 aa), P2086_RS18790 (WP_317898311.1, 128 aa)
- FabI, Enoyl-[acyl-carrier-protein] reductase (COG0623; EC 1.3.1.9): P2086_RS03870 (WP_317899118.1, 270 aa)
- FabB, 3-oxoacyl-[acyl-carrier-protein] synthase (COG0304; EC 2.3.1.41): P2086_RS00370 (WP_317898435.1, 416 aa), P2086_RS03490 (WP_317899047.1, 417 aa), P2086_RS16480 (WP_317897855.1, 427 aa), P2086_RS18670 (WP_317898287.1, 405 aa), P2086_RS18725 (WP_317898298.1, 396 aa), P2086_RS18730 (WP_317898299.1, 345 aa), P2086_RS18750 (WP_317898303.1, 374 aa), P2086_RS18765 (WP_317898306.1, 396 aa), P2086_RS18770 (WP_317898307.1, 353 aa)
- PaaJ, Acetyl-CoA acetyltransferase (COG0183; EC 2.3.1.9): P2086_RS00265 (WP_317898414.1, 391 aa), P2086_RS00355 (WP_317898432.1, 390 aa), P2086_RS01290 (WP_317898615.1, 401 aa), P2086_RS03355 (WP_317899021.1, 392 aa), P2086_RS15910 (WP_317897744.1, 393 aa)
- FadB, 3-hydroxyacyl-CoA dehydrogenase (COG1250; EC 1.1.1.35): P2086_RS00010 (WP_317898365.1, 302 aa), P2086_RS00270 (WP_317898415.1, 801 aa), P2086_RS15000 (WP_317897565.1, 391 aa)
- CaiD, Enoyl-CoA hydratase/carnithine racemase (COG1024; EC 4.2.1.17;EC 4.2.1.149): P2086_RS00270 (WP_317898415.1, 801 aa), P2086_RS05065 (WP_317899353.1, 262 aa), P2086_RS06820 (WP_317899695.1, 258 aa), P2086_RS10190 (WP_317896635.1, 252 aa), P2086_RS16450 (WP_317897849.1, 253 aa), P2086_RS16460 (WP_317897851.1, 230 aa)
- CaiA, Acyl-CoA dehydrogenase (COG1960; EC 1.3.99.-): P2086_RS00260 (WP_317898413.1, 596 aa), P2086_RS00885 (WP_317898536.1, 379 aa), P2086_RS08895 (WP_317900098.1, 390 aa), P2086_RS11630 (WP_317896914.1, 394 aa)
- AcpP, Acyl carrier protein (COG0236): P2086_RS01360 (WP_317898629.1, 79 aa), P2086_RS03485 (WP_096091457.1, 79 aa), P2086_RS03920 (WP_317899128.1, 84 aa), P2086_RS16445 (WP_317897848.1, 82 aa), P2086_RS18675 (WP_317898288.1, 85 aa), P2086_RS18720 (WP_317898297.1, 87 aa), P2086_RS18760 (WP_317898305.1, 86 aa)
Not found in this genome: AccC (COG0439)

Pathway or system: Fatty acids biosynthesis.
